# Novobiocin biosynthesis - Sulfurimicrobium lacus skT11
KEGG pathway slac00401
Organism: Sulfurimicrobium lacus skT11 (Prokaryotes > Bacteria > Betaproteobacteria > Sulfurimicrobium)
Genes are placed on KEGG's reference pathway by orthology. The organism may not use every step.
Only part of this genome's gene assignments is listed here.
Class: Metabolism > Biosynthesis of other secondary metabolites

Reactions:
- L-Tyrosine <=> 3-(4-Hydroxyphenyl)pyruvate. L-Tyrosine + 2-Oxoglutarate <=> 3-(4-Hydroxyphenyl)pyruvate + L-Glutamate (R00734, EC 2.6.1.1, 2.6.1.9). Catalysed by aspartate aminotransferase: aspC (SKTS_17840); histidinol-phosphate aminotransferase: hisC (SKTS_04200), hisC2 (SKTS_07260).
- Prephenate => 3-(4-Hydroxyphenyl)pyruvate. Prephenate + NAD+ <=> 3-(4-Hydroxyphenyl)pyruvate + CO2 + NADH + H+ (R01728, EC 1.3.1.12). Catalysed by prephenate dehydrogenase: SKTS_07240.
